Organism: Methyloligella GL2, genome GCF_013341275.1 (Alphaproteobacteria); 8 of 12 orthologous groups of one pathway present.

- ribA, GTP cyclohydrolase II (COG0807; EC 3.5.4.25): HT051_RS09150 (WP_246810038.1, 372 aa)
- ArfB, 2-amino-5-formylamino-6-ribosylaminopyrimidin-4-one 5'-monophosphate deformylase (COG1402; EC 3.5.1.102): HT051_RS01430 (WP_246810276.1, 251 aa), HT051_RS07085 (WP_246810210.1, 250 aa), HT051_RS11085 (WP_174542089.1, 250 aa)
- RibD1, Diaminohydroxyphosphoribosylaminopyrimidine deaminase (COG0117; EC 3.5.4.26): HT051_RS03980 (WP_208454379.1, 266 aa), HT051_RS09160 (WP_174541746.1, 375 aa)
- RibD2, 5-amino-6-(5-phosphoribosylamino)uracil reductase (COG1985; EC 1.1.1.193): HT051_RS09160 (WP_174541746.1, 375 aa)
- RibB, 3,4-dihydroxy-2-butanone 4-phosphate synthase (COG0108; EC 4.1.99.12): HT051_RS09150 (WP_246810038.1, 372 aa)
- RibE, 6,7-dimethyl-8-ribityllumazine synthase (COG0054; EC 2.5.1.78): HT051_RS09145 (WP_174541744.1, 156 aa), HT051_RS09360 (WP_174541782.1, 143 aa)
- RibC, Riboflavin synthase (COG0307; EC 2.5.1.9): HT051_RS09155 (WP_174541745.1, 211 aa)
- RibF1, FAD synthase (COG0196; EC 2.7.7.2): HT051_RS13450 (WP_174542510.1, 313 aa)
Not found in this genome: gch3 (COG2429), RibCA (COG1731), RifK (COG1339), RibL (COG0615)

Pathway or system: Riboflavin/FAD biosynthesis.
